Sphingolipid metabolism - Dyella jiangningensis
KEGG pathway dji00600
Organism: Dyella jiangningensis (Prokaryotes > Bacteria > other Gammaproteobacteria > Dyella)
Projected from a reference pathway through KEGG orthologs, so not all of it need apply to this organism.
Class: Metabolism > Lipid metabolism

Reactions:
Digalactosylceramide => Galactosylceramide. Digalactosylceramide + H2O <=> Galactosylceramide + D-Galactose (R04019, EC 3.2.1.22). Catalysed by alpha-galactosidase: CH75_13760.
Sulfatide => Galactosylceramide. Sulfatide + H2O <=> Galactosylceramide + Sulfate (R04856, EC 3.1.6.1). Catalysed by arylsulfatase: CH75_16260.
Glucosylceramide => N-Acylsphingosine. Glucosylceramide + H2O <=> D-Glucose + N-Acylsphingosine (R01498, EC 3.2.1.45). Catalysed by glucosylceramidase: CH75_19805.
Gangliotriaosylceramide-II3 sulfate => Lactosylceramide sulfate. Gangliotriaosylceramide-II3 sulfate + H2O <=> Lactosylceramide sulfate + N-Acetyl-D-galactosamine (R12963, EC 3.2.1.52). Catalysed by hexosaminidase: CH75_21325, CH75_08640, CH75_09905.
Globoside => alpha-D-Galactosyl-(1->4)-beta-D-galactosyl-(1->4)-beta-D-glucosyl-(1<->1)-ceramide. alpha-D-Galactosyl-(1->4)-beta-D-galactosyl-(1->4)-beta-D-glucosyl-(1<->1)-ceramide + N-Acetyl-D-galactosamine <=> Globoside + H2O (R04184, EC 3.2.1.52). Catalysed by hexosaminidase: CH75_21325, CH75_08640, CH75_09905.
alpha-D-Galactosyl-(1->4)-beta-D-galactosyl-(1->4)-beta-D-glucosyl-(1<->1)-ceramide => Lactosylceramide. alpha-D-Galactosyl-(1->4)-beta-D-galactosyl-(1->4)-beta-D-glucosyl-(1<->1)-ceramide + H2O <=> D-Galactose + Lactosylceramide (R03618, EC 3.2.1.22). Catalysed by alpha-galactosidase: CH75_13760.
N-Acetyl-D-galactosaminyl-(N-acetylneuraminyl)-D-galactosyl-D-glucosylceramide => GM3. N-Acetyl-D-galactosaminyl-(N-acetylneuraminyl)-D-galactosyl-D-glucosylceramide + H2O <=> GM3 + N-Acetyl-D-galactosamine (R04586, EC 3.2.1.52). Catalysed by hexosaminidase: CH75_21325, CH75_08640, CH75_09905.
GA2 => Lactosylceramide. GA2 + H2O <=> Lactosylceramide + N-Acetyl-D-galactosamine (R03492, EC 3.2.1.52). Catalysed by hexosaminidase: CH75_21325, CH75_08640, CH75_09905.
D-Glucosylsphingosine => Sphingosine. D-Glucosylsphingosine + H2O <=> D-Glucose + Sphingosine (R13178, EC 3.2.1.45). Catalysed by glucosylceramidase: CH75_19805.
